Organism: Pseudomonas panipatensis. Proteins placed by automatic annotation (unreviewed entries).

Sub-pathway: XMP from IMP
Step 1 of 1: IMP dehydrogenase (EC 1.1.1.205). Genes: guaB (SAMN05216272_102159, A0A1G8DUJ4)
  IMP + NAD(+) + H2O = XMP + NADH + H(+) [RHEA:11708]

Pathway: XMP biosynthesis via de novo pathway (purine metabolism) in Pseudomonas panipatensis.
